# Multi-process regulation > circadian clock system > morning element regulation

Organism: Oryza sativa ssp. indica
Source: MapMan bin assignment (PLAZA 5.0)

Multi-process regulation > circadian clock system > morning element regulation > activation factor (TCP20) (1):
OsR498G0102613700.01

Multi-process regulation > circadian clock system > morning element regulation > repression factor (CHE) (1):
- OsR498G0205044600.01

Identifier: 27.1.5
Parent bin: Multi-process regulation > circadian clock system
Child terms with annotated genes: Multi-process regulation > circadian clock system > morning element regulation > activation factor (TCP20) (1); Multi-process regulation > circadian clock system > morning element regulation > repression factor (CHE) (1)
